NAD(+) biosynthesis in Lepeophtheirus salmonis

Class: Cofactor biosynthesis. Proteins placed by automatic annotation (unreviewed entries).

Sub-pathway: nicotinate D-ribonucleotide from nicotinate
Step 1 of 1: nicotinate phosphoribosyltransferase (EC 6.3.4.21). Genes: LSAA_7384 (A0A7R8H6H8)
  5-phospho-alpha-D-ribose 1-diphosphate + nicotinate + ATP + H2O = nicotinate beta-D-ribonucleotide + ADP + phosphate + diphosphate [RHEA:36163]

Sub-pathway: deamido-NAD(+) from nicotinate D-ribonucleotide
Step 1 of 1: nicotinate-nucleotide adenylyltransferase (EC 2.7.7.18); nicotinamide-nucleotide adenylyltransferase (EC 2.7.7.1). Genes: NMNA1 (C1BT21)
  nicotinate beta-D-ribonucleotide + ATP + H(+) = deamido-NAD(+) + diphosphate [RHEA:22860]
  beta-nicotinamide D-ribonucleotide + ATP + H(+) = diphosphate + NAD(+) [RHEA:21360]

Sub-pathway: quinolinate from L-kynurenine
Step 2 of 3: kynureninase (EC 3.7.1.3). Genes: KYNU (D3PK52)
  L-kynurenine + H2O = anthranilate + L-alanine + H(+) [RHEA:16813]
  3-hydroxy-L-kynurenine + H2O = 3-hydroxyanthranilate + L-alanine + H(+) [RHEA:25143]
Step 2 of 3: kynureninase (EC 3.7.1.3). Genes: LSAA_6657 (A0A7R8CNV3)
  3-hydroxy-L-kynurenine + H2O = 3-hydroxyanthranilate + L-alanine + H(+) [RHEA:25143]
  L-kynurenine + H2O = anthranilate + L-alanine + H(+) [RHEA:16813]
Step 3 of 3: 3-hydroxyanthranilate 3,4-dioxygenase (EC 1.13.11.6). Genes: 3HAO (D3PG97)
  3-hydroxyanthranilate + O2 = (2Z,4Z)-2-amino-3-carboxymuconate 6-semialdehyde [RHEA:17953]

Not placed at a step:
Other members. Genes: NADE (D3PI21), LSAA_6337 (A0A7R8CMM9)
